MapMan bin: RNA biosynthesis > RNA polymerase III-dependent transcription > TFIIIb transcription factor complex > component BDP1
Species: Solanum tuberosum
Database: MapMan bin assignment (PLAZA 5.0)
Identifier: 15.4.3.2
Parent bin: RNA biosynthesis > RNA polymerase III-dependent transcription > TFIIIb transcription factor complex

Genes assigned to this bin (1):
- LOC102601114 (transcription factor TFIIIB component B'')
